Entomoplasma freundtii BARC 318
===============================

Carbohydrate-active enzymes of this genome, by CAZy family (locus or protein name [GenBank protein]).
Taxonomy ID: 74700
Lineage: cellular organisms; Bacteria; Bacillati; Mycoplasmatota; Mollicutes; Entomoplasmatales; Entomoplasmataceae; Entomoplasma
Glycoside Hydrolases (GH) in 11 proteins; GlycosylTransferases (GT) in 1 proteins; Carbohydrate Esterases (CE) in 1 proteins

GH1 (2): EFREU_v1c02310 (BglA) [ATZ16258.1]; EFREU_v1c00270 (BglA) [ATZ16054.1]
GH18 (1): EFREU_v1c00260 [ATZ16053.1]
GH29 (1): EFREU_v1c02710 [ATZ16297.1]
GH32 (2): EFREU_v1c01520 [ATZ16179.1]; EFREU_v1c00230 (ScrB) [ATZ16050.1]
GH38 (2): EFREU_v1c02870 [ATZ16313.1]; EFREU_v1c00310 [ATZ16058.1]
GH65 (1): EFREU_v1c05930 (MapA) [ATZ16613.1]
GH170 (1): EFREU_v1c03130 [ATZ16339.1]
GHnc (1): EFREU_v1c00150 [ATZ16042.1]
GTnc (1): EFREU_v1c06130 (CpS) [ATZ16633.1]
CE9 (1): EFREU_v1c03070 (NagA) [ATZ16333.1]